Aliivibrio_finisterrensis_MAG_01_testmultiplegenomes (TheMEMOLab/SalmonMicrobialGenomeAtlas_SMGA): genome-scale metabolic model of Aliivibrio finisterrensis
File Aliivibrio_finisterrensis_MAG_01_testmultiplegenomes.mat in the GitHub repository TheMEMOLab/SalmonMicrobialGenomeAtlas_SMGA.
Created by DEMETER, Molecular Systems Physiology group

The model has 968 reactions, 944 metabolites and 472 genes. Metabolites by compartment: cytosol 838, extracellular space 106.

Subsystems (reactions, genes):
- Transport, extracellular: 120, 77
- Exchange/demand reaction: 113, 47
- Glycerophospholipid metabolism: 106, 7
- Fatty acid synthesis: 65, 10
- Nucleotide interconversion: 57, 32
- Glycolysis/gluconeogenesis: 31, 18
- Lipopolysaccharide biosynthesis: 30, 9
- Cell wall biosynthesis: 26, 18
- Ubiquinone and other terpenoid-quinone biosynthesis: 22, 13
- Pyrimidine synthesis: 19, 8
- Peptide metabolism: 18, 2
- NAD metabolism: 16, 12
- Valine, leucine, and isoleucine metabolism: 15, 13
- Citric acid cycle: 15, 19
- Vitamin B12 metabolism: 15, 6
- Methionine and cysteine metabolism: 15, 13
- Reactions with no subsystem: 15, 9
- Pentose phosphate pathway: 14, 12
- Aminosugar metabolism: 13, 10
- Arginine and proline metabolism: 13, 19
- Folate metabolism: 13, 12
- Terpenoid backbone biosynthesis: 13, 8
- Lysine metabolism: 12, 8
- Pyruvate metabolism: 11, 17
- Purine catabolism: 11, 8
- Glycine, serine, alanine, and threonine metabolism: 11, 14
- Vitamin B6 metabolism: 10, 6
- Purine synthesis: 10, 10
- Vitamin B2 metabolism: 10, 10
- Pyrimidine catabolism: 10, 6
- CoA synthesis: 9, 7
- Phenylalanine metabolism: 9, 8
- Fatty acid oxidation: 8, 3
- Heme synthesis: 7, 6
- Tyrosine metabolism: 6, 5
- Alanine and aspartate metabolism: 6, 8
- Thiamine metabolism: 6, 3
- Propanoate metabolism: 5, 9
- Urea cycle: 5, 6
- Sulfur metabolism: 5, 8
- Glutathione metabolism: 4, 6
- Cholesterol metabolism: 4, 3
- Pentose and glucuronate interconversions: 3, 2
- Beta-alanine metabolism: 3, 1
- Glutamate metabolism: 3, 5
- Nitrogen metabolism: 3, 1
- Glyoxylate and dicarboxylate metabolism: 3, 3
- Nucleotide salvage pathway: 3, 2
- Inositol phosphate metabolism: 3, 1
- Butanoate metabolism: 2, 3
- Tryptophan metabolism: 2, 2
- Methane metabolism: 2, 1
- Fructose and mannose metabolism: 2, 2
- Nucleotide sugar metabolism: 2, 0
- Galactose metabolism: 2, 1
- Others: 2, 1
- Unassigned: 2, 2
- Biotin metabolism: 1, 2
- Miscellaneous: 1, 1
- Histidine metabolism: 1, 1
- Squalene and cholesterol synthesis: 1, 1
- Oxidative phosphorylation: 1, 1
- Selenoamino acid metabolism: 1, 1
- ROS detoxification: 1, 1
- Starch and sucrose metabolism: 1, 1